Target: Ccr9
Organism: Mus musculus (translated from human by orthology)
Evidence: text mining, prediction, high-throughput screens or automatic expansion of pathway diagrams; not curated as such by hand
Identifier: Q9WUT7
Protein name: C-C chemokine receptor type 9

Text-mined or predicted regulation:
- Batf (Basic leucine zipper transcriptional factor ATF-like) induces transcription of Ccr9 [ENCODE-proximal, ExTRI; PMID 23460729]
- Nfatc1 induces transcription of Ccr9 [ExTRI; PMID 21148038]
- Nfatc2 (Nuclear factor of activated T-cells, cytoplasmic 2) induces transcription of Ccr9 [ExTRI; PMID 21148038]
- Transcription factors without a cited paper, each regulates transcription of Ccr9: Gata3, Spi1 [PAZAR, DoRothEA confidence D]